Organism: Amycolatopsis alkalitolerans. Proteins placed by automatic annotation (unreviewed entries).

Other members. Genes: treZ (FG385_01855, A0A5C4M897)

Pathway: trehalose biosynthesis (glycan biosynthesis) in Amycolatopsis alkalitolerans.
